Organism: Pectobacterium fontis. Proteins placed by automatic annotation (unreviewed entries).

Sub-pathway: L-asparagine from L-aspartate (ammonia route)
Step 1 of 1: aspartate--ammonia ligase (EC 6.3.1.1). Genes: asnA (OI69_03710, A0A7V8IL05)
  L-aspartate + NH4(+) + ATP = L-asparagine + AMP + diphosphate + H(+) [RHEA:11372]

Pathway: L-asparagine biosynthesis (amino-acid biosynthesis) in Pectobacterium fontis.
